One subsystem of EMBL GEMs Tepidimonas taiwanensis VT154 175, a genome-scale metabolic model of Tepidimonas taiwanensis VT154 175: 4 reactions and 5 genes.
The model file names no subsystems; reactions are grouped by the subsystem or pathway that their identifiers have in BiGG, VMH, KEGG or MetaCyc, so a group may be only a fragment of its pathway.

1. Glutamine synthetase, EC 6.3.1.2
   ATP + L-Glutamate + Ammonium → ADP + L-Glutamine + H+ + Phosphate  (cytosol)
   Genes: WP_043699334.1 or WP_043700619.1

2. Glutamate synthase (NADPH), EC 1.4.1.13
   2-Oxoglutarate + L-Glutamine + H+ + NADPH → 2 L-Glutamate + NADP+  (cytosol)
   Genes: WP_043703669.1 and WP_043703670.1

3. Glutamate dehydrogenase  NAD, EC 1.4.1.4
   L-Glutamate + H2O + NAD+ → 2-Oxoglutarate + H+ + NADH + Ammonium  (cytosol)
   Genes: WP_043699135.1

4. Glutamate dehydrogenase (NADP), EC 1.4.1.4
   L-Glutamate + H2O + NADP+ ⇌ 2-Oxoglutarate + H+ + NADPH + Ammonium  (cytosol)
   Genes: WP_043699135.1

Subsystem: Glutamate metabolism